Organism: Sphingomonas paeninsulae. Proteins placed by automatic annotation (unreviewed entries).

Sub-pathway: D-glycero-alpha-D-manno-heptose 7-phosphate and D-glycero-beta-D-manno-heptose 7-phosphate from sedoheptulose 7-phosphate
Step 1 of 1: D-sedoheptulose-7-phosphate isomerase (EC 5.3.1.28). Genes: gmhA (D3Y57_15785, A0A494TMT4)
  2 D-sedoheptulose 7-phosphate = D-glycero-alpha-D-manno-heptose 7-phosphate + D-glycero-beta-D-manno-heptose 7-phosphate [RHEA:27489]

Pathway: D-glycero-D-manno-heptose 7-phosphate biosynthesis (carbohydrate biosynthesis) in Sphingomonas paeninsulae.
